Organism: Xenopus tropicalis

Inferred computationally, by protein orthology, from the curated human pathway; names of forms and residue numbers follow that pathway's proteins.

Steps (the source gives no order):

(1) Metabotropic glutamate receptors bind glutamate
Reaction: GRM1-8 [plasma membrane] + L-Glu [extracellular region] → GRM1-8:L-Glu [plasma membrane]
Where:
  GRM1-8 = any of GRM1,GRM5, GRM2,GRM3,GRM4,GRM6,GRM7,GRM8
  GRM1,GRM5 = any of GRM1, GRM5
  GRM2,GRM3,GRM4,GRM6,GRM7,GRM8 = any of GRM3, grm8l, GRM7, GRM8
  L-Glu = L-glutamate(1-)
  GRM1-8:L-Glu = complex of GRM1-8, L-Glu
PMID: 7617140, 7908515, 7623957, 1329206, 9144651, 9131252, 7476890, 8887960, 7620613, 9473604

(2) CASR binds CASR agonists
Reaction: CASR [plasma membrane] + CASR agonists [extracellular region] → CASR:CASR agonists [plasma membrane]
Where:
  CASR agonists = any of etelcalcetide, evocalcet, cinacalcet
  etelcalcetide = etelcalcetide [Guide to Pharmacology:8375]
  evocalcet = evocalcet [Guide to Pharmacology:9042]
  cinacalcet = cinacalcet [Guide to Pharmacology:3308]
  CASR:CASR agonists = complex of CASR, CASR agonists
PMID: 23674604, 24235081, 31486206, 23121374, 21148030, 27071541, 29614098, 20555319

(3) CASR binds Ca2+
Reaction: Ca2+ [extracellular region] + CASR [plasma membrane] → CASR:Ca2+ [plasma membrane]
Where:
  CASR:Ca2+ = complex of Ca2+, CASR
PMID: 9144337, 11208605, 7759551

(4) GABAB heterodimeric receptor binds GABA
Reaction: GABBR1:GABBR2 [plasma membrane] + GABA [extracellular region] → GABBR1:GABBR2:GABA [plasma membrane]
Where:
  GABBR1:GABBR2 = complex of GABBR1, GABBR2
  GABA = gamma-aminobutyric acid zwitterion
  GABBR1:GABBR2:GABA = complex of GABBR1:GABBR2, GABA
PMID: 9844003, 9872316, 11121889
Leads on, in another pathway, to: Binding of Gbeta/gamma to GIRK/Kir3 channels

(5) T2Rs bind bitter-tasting compounds
Reaction: Bitter-tasting compounds [extracellular region] + TAS2Rs [plasma membrane] → TAS2Rs:Bitter-tasting compounds [plasma membrane]
Where:
  Bitter-tasting compounds = any of Absynthin, Aloin, AITC, Amarogentin, Amygdalin, Andrographolide, Arborescin, Arbutin, Arglabin, Aristolochic acid, Artemorin, Brucine, Camphor, Caffeine, Cascarillin, Chloramphenicol, Cnicin, Colchicine, coumarin, Crispolide, Cucurbitacin B, Cucurbitacin E, Erythromycin, Ethylpyrazine, Falcarindiol, Grosshemin, Helicin, cis-isohumulone, Limonin, Noscapine, Papaverine, Parthenolide, Picrotoxinin, Phenethyl isothiocyanate, Quassin, Quinine, Salicin, Sinigrin, Strychnine, Tatridin B, Thiamine, Alpha-thujone, Yohimbine
  Absynthin = absinthin
  AITC = allyl isothiocyanate
  Arbutin = hydroquinone O-beta-D-glucopyranoside
  Aristolochic acid = aristolochic acid A
  Thiamine = vitamin B1
  TAS2Rs = any of Homologues of TAS2R1, Homologues of TAS2R10, Homologues of TAS2R13, Homologues of TAS2R14, Homologues of TAS2R16, Homologues of TAS2R20, Homologues of TAS2R3, Homologues of TAS2R30, Homologues of TAS2R38, Homologues of TAS2R39, Homologues of TAS2R40, Homologues of TAS2R42, Homologues of TAS2R60, Homologues of TAS2R9
  Homologues of TAS2R1 = any of LOC116407540(1-299), LOC100486257(1-299), LOC101731190(1-299), LOC100494566(1-299), LOC100492238(1-299), t2r24(1-299), t2r53(1-299), t2r49(1-299), t2r48(1-299), tas2r39(1-299), t2r43(1-299), t2r42(1-299), t2r37(1-299), t2r35(1-299), t2r30(1-299), t2r15(1-299), tas2r4(1-299), t2r9(1-299), t2r4(1-299), t2r3(1-299), tas2r7(1-299)
  Homologues of TAS2R10 = any of LOC116407540(1-307), LOC100486257(1-307), LOC101731190(1-307), LOC100494566(1-307), LOC100492238(1-307), t2r24(1-307), t2r53(1-307), t2r49(1-307), t2r48(1-307), tas2r39(1-307), t2r43(1-307), t2r42(1-307), t2r37(1-307), t2r35(1-307), t2r30(1-307), t2r15(1-307), tas2r4(1-307), t2r9(1-307), t2r4(1-307), t2r3(1-307), tas2r7(1-307)
  Homologues of TAS2R13 = any of LOC116407540(1-303), LOC100486257(1-303), LOC101731190(1-303), LOC100494566(1-303), LOC100492238(1-303), t2r24(1-303), t2r53(1-303), t2r49(1-303), t2r48(1-303), tas2r39(1-303), t2r43(1-303), t2r42(1-303), t2r37(1-303), t2r35(1-303), t2r30(1-303), t2r15(1-303), tas2r4(1-303), t2r9(1-303), t2r4(1-303), t2r3(1-303), tas2r7(1-303)
  Homologues of TAS2R14 = any of LOC116407540(1-317), LOC100486257(1-317), LOC101731190(1-317), LOC100494566(1-317), LOC100492238(1-317), t2r24(1-317), t2r53(1-317), t2r49(1-317), t2r48(1-317), tas2r39(1-317), t2r43(1-317), t2r42(1-317), t2r37(1-317), t2r35(1-317), t2r30(1-317), t2r15(1-317), tas2r4(1-317), t2r9(1-317), t2r4(1-317), t2r3(1-317), tas2r7(1-317)
  Homologues of TAS2R16 = any of LOC116407540(1-291), LOC100486257(1-291), LOC101731190(1-291), LOC100494566(1-291), LOC100492238(1-291), t2r24(1-291), t2r53(1-291), t2r49(1-291), t2r48(1-291), tas2r39(1-291), t2r43(1-291), t2r42(1-291), t2r37(1-291), t2r35(1-291), t2r30(1-291), t2r15(1-291), tas2r4(1-291), t2r9(1-291), t2r4(1-291), t2r3(1-291), tas2r7(1-291)
  Homologues of TAS2R20 = any of LOC116407540(1-309), LOC100486257(1-309), LOC101731190(1-309), LOC100494566(1-309), LOC100492238(1-309), t2r24(1-309), t2r53(1-309), t2r49(1-309), t2r48(1-309), tas2r39(1-309), t2r43(1-309), t2r42(1-309), t2r37(1-309), t2r35(1-309), t2r30(1-309), t2r15(1-309), tas2r4(1-309), t2r9(1-309), t2r4(1-309), t2r3(1-309), tas2r7(1-309)
  Homologues of TAS2R3 = any of LOC116407540(1-316), LOC100486257(1-316), LOC101731190(1-316), LOC100494566(1-316), LOC100492238(1-316), t2r24(1-316), t2r53(1-316), t2r49(1-316), t2r48(1-316), tas2r39(1-316), t2r43(1-316), t2r42(1-316), t2r37(1-316), t2r35(1-316), t2r30(1-316), t2r15(1-316), tas2r4(1-316), t2r9(1-316), t2r4(1-316), t2r3(1-316), tas2r7(1-316)
  Homologues of TAS2R30 = any of LOC116407540(1-319), LOC100486257(1-319), LOC101731190(1-319), LOC100494566(1-319), LOC100492238(1-319), t2r24(1-319), t2r53(1-319), t2r49(1-319), t2r48(1-319), tas2r39(1-319), t2r43(1-319), t2r42(1-319), t2r37(1-319), t2r35(1-319), t2r30(1-319), t2r15(1-319), tas2r4(1-319), t2r9(1-319), t2r4(1-319), t2r3(1-319), tas2r7(1-319)
  Homologues of TAS2R38 = any of LOC116407540(1-333), LOC100486257(1-333), LOC101731190(1-333), LOC100494566(1-333), LOC100492238(1-333), t2r24(1-333), t2r53(1-333), t2r49(1-333), t2r48(1-333), tas2r39(1-333), t2r43(1-333), t2r42(1-333), t2r37(1-333), t2r35(1-333), t2r30(1-333), t2r15(1-333), tas2r4(1-333), t2r9(1-333), t2r4(1-333), t2r3(1-333), tas2r7(1-333)
  Homologues of TAS2R39 = any of LOC116407540(1-338), LOC100486257(1-338), LOC101731190(1-338), LOC100494566(1-338), LOC100492238(1-338), t2r24(1-338), t2r53(1-338), t2r49(1-338), t2r48(1-338), tas2r39(1-338), t2r43(1-338), t2r42(1-338), t2r37(1-338), t2r35(1-338), t2r30(1-338), t2r15(1-338), tas2r4(1-338), t2r9(1-338), t2r4(1-338), t2r3(1-338), tas2r7(1-338)
  Homologues of TAS2R40 = any of LOC116407540(1-323), LOC100486257(1-323), LOC101731190(1-323), LOC100494566(1-323), LOC100492238(1-323), t2r24(1-323), t2r53(1-323), t2r49(1-323), t2r48(1-323), tas2r39(1-323), t2r43(1-323), t2r42(1-323), t2r37(1-323), t2r35(1-323), t2r30(1-323), t2r15(1-323), tas2r4(1-323), t2r9(1-323), t2r4(1-323), t2r3(1-323), tas2r7(1-323)
  Homologues of TAS2R42 = any of LOC116407540(1-314), LOC100486257(1-314), LOC101731190(1-314), LOC100494566(1-314), LOC100492238(1-314), t2r24(1-314), t2r53(1-314), t2r49(1-314), t2r48(1-314), tas2r39(1-314), t2r43(1-314), t2r42(1-314), t2r37(1-314), t2r35(1-314), t2r30(1-314), t2r15(1-314), tas2r4(1-314), t2r9(1-314), t2r4(1-314), t2r3(1-314), tas2r7(1-314)
  Homologues of TAS2R60 = any of LOC116407540(1-318), LOC100486257(1-318), LOC101731190(1-318), LOC100494566(1-318), LOC100492238(1-318), t2r24(1-318), t2r53(1-318), t2r49(1-318), t2r48(1-318), tas2r39(1-318), t2r43(1-318), t2r42(1-318), t2r37(1-318), t2r35(1-318), t2r30(1-318), t2r15(1-318), tas2r4(1-318), t2r9(1-318), t2r4(1-318), t2r3(1-318), tas2r7(1-318)
  Homologues of TAS2R9 = any of LOC116407540(1-312), LOC100486257(1-312), LOC101731190(1-312), LOC100494566(1-312), LOC100492238(1-312), t2r24(1-312), t2r53(1-312), t2r49(1-312), t2r48(1-312), tas2r39(1-312), t2r43(1-312), t2r42(1-312), t2r37(1-312), t2r35(1-312), t2r30(1-312), t2r15(1-312), tas2r4(1-312), t2r9(1-312), t2r4(1-312), t2r3(1-312), tas2r7(1-312)
  TAS2Rs:Bitter-tasting compounds = complex of Bitter-tasting compounds, TAS2Rs
PMID: 10761934, 20022913, 21481196, 7878094, 10761935, 10766242, 14586025

(6) GPRC6A can bind L-alpha amino acids and calcium
Reaction: GPRC6A ligands [extracellular region] + GPRC6A [plasma membrane] → GPRC6A receptor:GPRC6A ligands [plasma membrane]
Where:
  GPRC6A ligands = any of Basic L-amino acids, Ca2+
  Basic L-amino acids = any of L-Arg, L-Lys, L-Orn
  L-Arg = L-argininium(1+)
  L-Lys = L-lysinium(1+)
  L-Orn = L-ornithinium(1+)
  GPRC6A receptor:GPRC6A ligands = complex of GPRC6A ligands, GPRC6A
PMID: 15194188, 15576628

Members (31): A0A6I8PZ96, LOC100486257, LOC100492238, LOC100494566, LOC101731190, LOC116407540, casr, gabbr1, gabbr2, grm1, grm3, grm5, grm7, grm8, grm8l, t2r15, t2r24, t2r3, t2r30, t2r35, t2r37, t2r4, t2r42, t2r43, t2r48, t2r49, t2r53, t2r9, tas2r39, tas2r4, tas2r7

Pathway: Class C/3 (Metabotropic glutamate/pheromone receptors)
Reactome R-XTR-420499

Parent pathway: GPCR ligand binding

PMID: 17266540, 12782243